SIGLEC1
Organism: Canis lupus familiaris

Ligands in cell-cell communication lists:
MRC1: listed by ConnectomeDB2025; inferred from the human pair; PMID 10575006
SELPLG: listed by ConnectomeDB2025; inferred from the human pair; PMID 11238599
SPN: listed by ConnectomeDB2025; inferred from the human pair; PMID 11238599